Organism: Nesidiocoris tenuis. Proteins placed by automatic annotation (unreviewed entries).

Sub-pathway: CTP from cytidine
Step 1 of 3: uridine/cytidine kinase (EC 2.7.1.48). Genes: NTEN_LOCUS9173 (A0A6H5GIQ6), NTEN_LOCUS17358 (A0A6H5H9I6)
  cytidine + ATP = CMP + ADP + H(+) [RHEA:24674]
  uridine + ATP = UMP + ADP + H(+) [RHEA:16825]

Pathway: CTP biosynthesis via salvage pathway (pyrimidine metabolism) in Nesidiocoris tenuis.
